EMBL GEMs Zunongwangia profunda SM A87 SMA 87: Murein Biosynthesis
Organism: Zunongwangia profunda SM A87 SMA 87
11 reactions and 6 genes.
The model file names no subsystems; reactions are grouped by the subsystem or pathway that their identifiers have in BiGG, VMH, KEGG or MetaCyc, so a group may be only a fragment of its pathway.

1. Murein D,D-carboxypeptidase (murein5p3p) (periplasm) (MDDCP5pp), EC 3.4.16.4
   H2O + Two linked disacharide pentapeptide and tripeptide murein units (uncrosslinked, middle of chain) -> D-Alanine + Two linked disacharide tetrapeptide and tripeptide murein units (uncrosslinked, middle of chain)  (periplasm)
   Genes: WP_013073189.1

2. Murein polymerizing transglycosylase (MPTG)
   2 Undecaprenyl-diphospho-N-acetylmuramoyl-(N-acetylglucosamine)-L-ala-D-glu-meso-2,6-diaminopimeloyl-D-ala-D-ala [cytosol] -> 2 H+ [cytosol] + 2 Undecaprenyl diphosphate [cytosol] + Two linked disacharide pentapeptide murein units (uncrosslinked, middle of chain) [periplasm]
   Genes: WP_013069608.1 or WP_013071976.1 or WP_041579074.1

3. Murein crosslinking transpeptidase 1A:(A2pm->D-ala) (periplasm) (MCTP1App)
   Two linked disacharide pentapeptide murein units (uncrosslinked, middle of chain) -> D-Alanine + Two disacharide linked murein units, pentapeptide crosslinked tetrapeptide (A2pm->D-ala) (middle of chain)  (periplasm)
   Genes: WP_013070166.1 or WP_013071976.1

4. Murein D,D-carboxypeptidase (murein5px4p) (periplasm) (MDDCP1pp), EC 3.4.16.4
   H2O + Two disacharide linked murein units, pentapeptide crosslinked tetrapeptide (A2pm->D-ala) (middle of chain) -> D-Alanine + Two disacharide linked murein units, tetrapeptide corsslinked tetrapeptide (A2pm->D-ala) (middle of chain)  (periplasm)
   Genes: WP_013073189.1

5. Murein crosslinking transpeptidase 1B:(A2pm->A2pm) (periplasm) (MCTP1Bpp)
   Two linked disacharide pentapeptide murein units (uncrosslinked, middle of chain) -> D-Alanyl-D-alanine + Two disacharide linked murein units, pentapeptide corsslinked tripeptide (A2pm->A2pm) (middle of chain)  (periplasm)
   Genes: WP_013070166.1 or WP_013071976.1

6. Murein L,D-carboxypeptidase (murein5px3p) (periplasm) (MLDCP3App), EC 3.4.17.13
   H2O + Two disacharide linked murein units, pentapeptide corsslinked tripeptide (A2pm->A2pm) (middle of chain) -> D-Alanyl-D-alanine + Two disacharide linked murein units, tripeptide crosslinked tripeptide (A2pm->A2pm) (middle of chain)  (periplasm)

7. Murein D,D-carboxypeptidase (murein5p5p) (periplasm) (MDDCP3pp), EC 3.4.16.4
   H2O + Two linked disacharide pentapeptide murein units (uncrosslinked, middle of chain) -> D-Alanine + Two linked disacharide pentapeptide and tetrapeptide murein units (uncrosslinked, middle of chain)  (periplasm)
   Genes: WP_013073189.1

8. Murein D,D-carboxypeptidase (murein5p4p) (periplasm) (MDDCP4pp), EC 3.4.16.4
   H2O + Two linked disacharide pentapeptide and tetrapeptide murein units (uncrosslinked, middle of chain) -> D-Alanine + Two linked disacharide tetrapeptide murein units (uncrosslinked, middle of chain)  (periplasm)
   Genes: WP_013073189.1

9. Murein polymerizing transglycosylase 2 (three linked units) (MPTG2)
   Undecaprenyl-diphospho-N-acetylmuramoyl-(N-acetylglucosamine)-L-ala-D-glu-meso-2,6-diaminopimeloyl-D-ala-D-ala [cytosol] + Two linked disacharide pentapeptide murein units (uncrosslinked, middle of chain) [periplasm] -> H+ [cytosol] + Undecaprenyl diphosphate [cytosol] + Three linked disacharide pentapeptide murein units (uncrosslinked, middle of chain) [periplasm]
   Genes: WP_013071976.1 or WP_013073978.1

10. Murein crosslinking transpeptidase 1A:(A2pm->D-ala) (periplasm) (MCTP2App)
   Three linked disacharide pentapeptide murein units (uncrosslinked, middle of chain) -> 2 D-Alanine + Three disacharide linked murein units (pentapeptide crosslinked tetrapeptide (A2pm->D-ala) tetrapeptide corsslinked tetrapeptide (A2pm->D-ala)) (middle of chain)  (periplasm)
   Genes: WP_013070166.1 or WP_013071976.1

11. Murein D,D-carboxypeptidase (murein5px4px4p) (periplasm) (MDDCP2pp), EC 3.4.16.4
   H2O + Three disacharide linked murein units (pentapeptide crosslinked tetrapeptide (A2pm->D-ala) tetrapeptide corsslinked tetrapeptide (A2pm->D-ala)) (middle of chain) -> D-Alanine + Three disacharide linked murein units (tetrapeptide crosslinked tetrapeptide (A2pm->D-ala) & tetrapeptide corsslinked tetrapeptide (A2pm->D-ala)) (middle of chain)  (periplasm)
   Genes: WP_013073189.1

Genes: WP_013070166.1, WP_013071976.1, WP_013073189.1, WP_013069608.1, WP_041579074.1, WP_013073978.1